L-threonine biosynthesis in Bombilactobacillus apium

Class: Amino-acid biosynthesis. Proteins placed by automatic annotation (unreviewed entries).

Sub-pathway: L-threonine from L-aspartate
Step 1 of 5: aspartate kinase (EC 2.7.2.4). Genes: HU830_00110 (A0A850QY79)
  L-aspartate + ATP = 4-phospho-L-aspartate + ADP [RHEA:23776]
Step 2 of 5: aspartate-semialdehyde dehydrogenase (EC 1.2.1.11). Genes: asd (HU830_00145, A0A850QZV2)
  L-aspartate 4-semialdehyde + phosphate + NADP(+) = 4-phospho-L-aspartate + NADPH + H(+) [RHEA:24284]
